Butanoate metabolism in Clavispora lusitaniae (strain ATCC 42720)
Subsystem of Path2Models BMID000000140665, a genome-scale metabolic model of Clavispora lusitaniae (strain ATCC 42720). It holds 13 reactions and 22 genes.
The model assigns no subsystems; reactions are grouped by the KEGG pathway of their KEGG reaction, so a group may be only a fragment of its pathway. Arrows are two-way because the pipeline did not curate directions.

1. Succinate:ubiquinone oxidoreductase (MNXR35686_i), EC 1.3.5.1
   succinate(2-) + Ubiquinone <=> Ubiquinol + fumarate(2-)  (intracellular)
   Genes: CLUG_00494 or CLUG_00636 or CLUG_03097 or CLUG_03577 or CLUG_04005

2. Butanoyl-CoA:oxygen 2-oxidoreductase (MNXR54960_i), EC 1.3.3.6, 1.3.8.1, 1.3.8.7, 1.3.99.-, 1.3.99.2, 1.3.99.3
   H(+) + crotonoyl-CoA(4-) + FADH2 <=> H(+) + butanoyl-CoA + FAD  (intracellular)
   Genes: CLUG_00156 or CLUG_00696 or CLUG_00697

3. Butanoyl-CoA:(acceptor) 2,3-oxidoreductase (MNXR410_i), EC 1.3.1.44, 1.3.8.1, 1.3.99.2
   H(+) + NADH(2-) + crotonoyl-CoA(4-) <=> butanoyl-CoA + NAD(+)  (intracellular)
   Genes: CLUG_00156 or CLUG_00696 or CLUG_00697

4. Succinate-semialdehyde:NAD+ oxidoreductase (MNXR4909_i), EC 1.2.1.16, 1.2.1.24
   2 H(+) + NADH(2-) + succinate(2-) <=> 4-oxobutanoate + H2O + NAD(+)  (intracellular)
   Genes: CLUG_00095 or CLUG_03905

5. Succinate-semialdehyde:NADP+ oxidoreductase (MNXR4910_i), EC 1.2.1.16, 1.2.1.79
   2 H(+) + succinate(2-) + NADPH <=> 4-oxobutanoate + H2O + NADP(+)  (intracellular)
   Genes: CLUG_00095 or CLUG_03905

6. 4-aminobutanoate:2-oxoglutarate aminotransferase (MNXR30569_i), EC 2.6.1.19
   4-oxobutanoate + L-glutamate <=> 4-aminobutanoate + 2-oxoglutarate  (intracellular)
   Genes: CLUG_01091 or CLUG_05140

7. L-glutamate 1-carboxy-lyase (4-aminobutanoate-forming) (MNXR31600_i), EC 4.1.1.15, 4.1.1.19
   H(+) + L-glutamate <=> CO(2) + 4-aminobutanoate  (intracellular)
   Genes: CLUG_01331 or CLUG_05892

8. 4-aminobutyrate transaminase (pyruvate dependent) (MNXR22781_i), EC 2.6.1.-, 2.6.1.96
   4-oxobutanoate + L-alanine zwitterion <=> 4-aminobutanoate + pyruvate  (intracellular)
   Genes: CLUG_01091 or CLUG_05140

9. pyruvate:pyruvate acetaldehydetransferase (decarboxylating) (MNXR392_i), EC 2.2.1.6, 4.1.3.18
   H(+) + 2 pyruvate <=> CO(2) + 2-acetyllactate  (intracellular)
   Genes: CLUG_01967 or CLUG_02660

10. pyruvate:ferredoxin 2-oxidoreductase (CoA-acetylating) (MNXR56605_i), EC 1.2.7.-, 1.2.7.1
   H(+) + CO(2) + reduced ferredoxin + acetyl-CoA(4-) <=> CoA + oxidized ferredoxin + pyruvate  (intracellular)
   Genes: CLUG_01686 or CLUG_02548 or CLUG_02864 or CLUG_02987

11. Acetyl-CoA:formate C-acetyltransferase (MNXR4175_i), EC 1.97.1.4, 2.3.1.54
   CoA + pyruvate <=> acetyl-CoA(4-) + formate  (intracellular)
   Genes: CLUG_01686 or CLUG_02548 or CLUG_02864 or CLUG_02987

12. Acetyl-CoA:acetyl-CoA C-acetyltransferase (MNXR341_i), EC 2.3.1.16, 2.3.1.9
   CoA + acetoacetyl-CoA(4-) <=> 2 acetyl-CoA(4-)  (intracellular)
   Genes: CLUG_05112

13. acetyl-CoA:acetoacetyl-CoA C-acetyltransferase (thioester-hydrolysing, carboxymethyl-forming) (MNXR2982_i), EC 2.3.3.10, 4.1.3.5
   H(+) + CoA + (3S)-3-hydroxy-3-methylglutaryl-CoA(5-) <=> acetoacetyl-CoA(4-) + H2O + acetyl-CoA(4-)  (intracellular)
   Genes: CLUG_02734